A KEGG organism pathway
Organism: Thermothielavioides terrestris (Eukaryotes > Fungi > Ascomycetes > Sordariomycetes)
Projected from a reference pathway through KEGG orthologs, so not all of it need apply to this organism.

Interactions and regulation (reference wiring, genes placed by orthology)
  Sirolimus (JAN/USAN/INN) is linked to THITE_2110683 [MTOR] (relation type not given).
  THITE_2110683 [MTOR] activates the complex of THITE_57872 [SNRPD3] + THITE_122696 [SIN3A].
  THITE_132098 [WSC]/THITE_2122487 [WSC] indirectly activates THITE_2114319 [PRKCA].
  THITE_2106215 [SLN1] indirectly inhibits THITE_2111368 [SSK1].
  THITE_2111368 [SSK1] indirectly activates THITE_2170037 [PBS2].
  THITE_2170037 [PBS2] activates THITE_2082381 [P38] by phosphorylation.
  THITE_2082381 [P38] indirectly activates THITE_2113548 [CSNK2A]/THITE_2110463 [CSNK2B]/THITE_2113125 [CSNK2B].
  THITE_2119959 [MKK1_2] activates THITE_2149193 [MAPK7] by phosphorylation.
  THITE_2150588 [FIS1] activates THITE_2113283 [DNM1L].
  THITE_2113283 [DNM1L] activates THITE_2113208 [ATG11].
  The complex of THITE_2119341 [MDM34] + THITE_2120301 [MDM10] + THITE_2057447 [MDM12] + THITE_2119569 [MMM1] activates THITE_2113283 [DNM1L].

Genes
  THITE_2110683: hypothetical protein [K07203; EC 2.7.11.1]
  THITE_57872: hypothetical protein [K11088]
  THITE_122696: SIN3-like protein [K11644]
  THITE_2123424: hypothetical protein [K08955; EC 3.4.24.-]
  THITE_132098: hypothetical protein [K11244]
  THITE_2122487: hypothetical protein [K11244]
  THITE_2114319: hypothetical protein [K02677; EC 2.7.11.13]
  THITE_2119959: hypothetical protein [K08294; EC 2.7.12.2]
  THITE_2149193: hypothetical protein [K04464; EC 2.7.11.24]
  THITE_2106215: hypothetical protein [K11231; EC 2.7.13.3]
  THITE_2111368: hypothetical protein [K11233]
  THITE_2170037: hypothetical protein [K11227; EC 2.7.12.2]
  THITE_2082381: hypothetical protein [K04441; EC 2.7.11.24]
  THITE_2113548: hypothetical protein [K03097; EC 2.7.11.1]
  THITE_2110463: hypothetical protein [K03115]
  THITE_2113125: hypothetical protein [K03115]
  THITE_2150588: hypothetical protein [K17969]
  THITE_2113283: hypothetical protein [K17065; EC 3.6.5.5]
  THITE_2113208: hypothetical protein [K08330]
  THITE_2119341: hypothetical protein [K17775]
  THITE_2120301: hypothetical protein [K17774]
  THITE_2057447: hypothetical protein [K17765]
  THITE_2119569: hypothetical protein [K17764]
  THITE_2171560: hypothetical protein [K08341]
  THITE_2120267: hypothetical protein [K08269; EC 2.7.11.1]
  THITE_2116036: hypothetical protein [K19717]
  THITE_124165: hypothetical protein [K19708; EC 3.1.3.16, 3.1.3.43]
  THITE_2117149: hypothetical protein [K00889; EC 2.7.1.68]
  THITE_2118711: hypothetical protein [K02332; EC 2.7.7.7]
  THITE_2120749: hypothetical protein [K17800]
  THITE_2109034: hypothetical protein [K11841; EC 3.4.19.12]

The pathway described above: Mitophagy - yeast - Thermothielavioides terrestris
KEGG pathway ttt04139
Class: Cellular Processes > Transport and catabolism
